D-alanine biosynthesis in Arminella tubonensis

Class: Amino-acid biosynthesis. Proteins placed by automatic annotation (unreviewed entries).

Sub-pathway: D-alanine from L-alanine
Step 1 of 1: alanine racemase (EC 5.1.1.1). Genes: alr (CPY51_01700, A0A2W4F5G6)
  L-alanine = D-alanine [RHEA:20249]
